A KEGG organism pathway
Organism: Meriones unguiculatus (Mongolian gerbil) (Eukaryotes > Animals > Mammals > Rodents)
The steps and any description are KEGG's general ones. This genome's genes are matched to them by orthology.

[Interactions and regulation (reference wiring, genes placed by orthology)]
* Calml4 group (Calml4, Calm3, Calml3, Calm1, Calm2, 110560702 [CALM]) binds Myo3a.
* Myo3a binds Actg1/Actb.
* Gnaq/Gng13 activates Plcb2 group (Plcb2, Plcb3, Plcb1, 110563159 [PLCB]).
* Plcb2 group activates Diacylglycerol and D-myo-Inositol 1,4,5-trisphosphate.
* Diacylglycerol activates Prkca.
* Prkca activates Trpc4 by phosphorylation.
* D-myo-Inositol 1,4,5-trisphosphate activates Itpr1.
* Arachidonate activates Trpc4.
* Calcium cation activates Prkca.
* Calcium cation binds Calml4 group.
* Calcium cation acts indirectly on Trpc4.

[Genes]
* Grk3 (110554001): beta-adrenergic receptor kinase 2 isoform X1 [K00910; EC 2.7.11.15]
* Grk2 (110560356): beta-adrenergic receptor kinase 1 [K00910; EC 2.7.11.15]
* Calml4 (110550527): calmodulin-like protein 4 isoform X1 [K02183]
* Calm3 (110552646): calmodulin-3 [K02183]
* Calml3 (110560701): calmodulin-like protein 3 [K02183]
* 110560702: calmodulin-4-like [K02183]
* Calm1 (110561484): calmodulin-1 [K02183]
* Calm2 (110562918): calmodulin-2 [K02183]
* Prkca (110555335): protein kinase C alpha type [K02677; EC 2.7.11.13]
* Camk2b (110546095): calcium/calmodulin-dependent protein kinase type II subunit beta isoform X8 [K04515; EC 2.7.11.17]
* Camk2a (110546686): calcium/calmodulin-dependent protein kinase type II subunit alpha isoform X3 [K04515; EC 2.7.11.17]
* Camk2g (110551996): calcium/calmodulin-dependent protein kinase type II subunit gamma isoform X2 [K04515; EC 2.7.11.17]
* Camk2d (110565513): calcium/calmodulin-dependent protein kinase type II subunit delta isoform X1 [K04515; EC 2.7.11.17]
* Gng13 (110548730): guanine nucleotide-binding protein G(I)/G(S)/G(O) subunit gamma-13 [K04547]
* Gnaq (110562511): guanine nucleotide-binding protein G(q) subunit alpha [K04634]
* Itpr1 (110552142): inositol 1,4,5-trisphosphate receptor type 1 [K04958]
* Trpc4 (110542368): transient receptor potential cation channel subfamily C member 4 [K04967]
* Actg1 (110548804): actin, cytoplasmic 2 [K05692]
* Actb (110558188): actin, cytoplasmic 1 [K05692]
* Plcb2 (110550598): 1-phosphatidylinositol 4,5-bisphosphate phosphodiesterase beta-2 isoform X1 [K05858; EC 3.1.4.11]
* Plcb3 (110551595): 1-phosphatidylinositol 4,5-bisphosphate phosphodiesterase beta-3 [K05858; EC 3.1.4.11]
* Plcb1 (110555720): 1-phosphatidylinositol 4,5-bisphosphate phosphodiesterase beta-1 isoform X1 [K05858; EC 3.1.4.11]
* 110563159: 1-phosphatidylinositol 4,5-bisphosphate phosphodiesterase beta-4 isoform X1 [K05858; EC 3.1.4.11]
* Myo3a (110539327): myosin-IIIa [K08834; EC 2.7.11.1]
* Dagla (110548077): diacylglycerol lipase-alpha [K13806; EC 3.1.1.116]
* Daglb (110557421): diacylglycerol lipase-beta isoform X1 [K13806; EC 3.1.1.116]
* Ppef1 (110542326): serine/threonine-protein phosphatase with EF-hands 1 [K13807; EC 3.1.3.16]
* Ppef2 (110555430): serine/threonine-protein phosphatase with EF-hands 2 [K13807; EC 3.1.3.16]

This pathway is Phototransduction - fly - Meriones unguiculatus (Mongolian gerbil).
KEGG pathway mun04745
Class: Organismal Systems > Sensory system
